# Porphyrin metabolism - Flagellimonas rhodophyticola
KEGG pathway frh00860
Organism: Flagellimonas rhodophyticola (Prokaryotes > Bacteria > Bacteroidota > Flagellimonas)
Genes are placed on KEGG's reference pathway by orthology. The organism may not use every step.
Only part of this genome's gene assignments is listed here.
Class: Metabolism > Metabolism of cofactors and vitamins

Reactions
- L-Glutamyl-tRNA(Glu) => (S)-4-Amino-5-oxopentanoate. L-Glutamyl-tRNA(Glu) + NADPH + H+ <=> (S)-4-Amino-5-oxopentanoate + tRNA(Glu) + NADP+ (R04109, EC 1.2.1.70). Catalysed by glutamyl-tRNA reductase: hemA (ACOKFG_03800).
- 5-Aminolevulinate => Porphobilinogen. 2 5-Aminolevulinate <=> Porphobilinogen + 2 H2O (R00036, EC 4.2.1.24). Catalysed by porphobilinogen synthase: hemB (ACOKFG_03760).
- Uroporphyrinogen III => Coproporphyrinogen III. Uroporphyrinogen III <=> Coproporphyrinogen III + 4 CO2 (R03197, EC 4.1.1.37). Catalysed by uroporphyrinogen decarboxylase: hemE (ACOKFG_03785).
- Coproporphyrinogen III => Protoporphyrinogen IX. Coproporphyrinogen III + Oxygen <=> Protoporphyrinogen IX + 2 CO2 + 2 H2O (R03220, EC 1.3.3.3). Catalysed by coproporphyrinogen III oxidase: hemF (ACOKFG_03770).
- Uroporphyrinogen I => Coproporphyrinogen I. Uroporphyrinogen I <=> Coproporphyrinogen I + 4 CO2 (R04972, EC 4.1.1.37). Catalysed by uroporphyrinogen decarboxylase: hemE.
- Heme => Heme O. Heme + H2O + trans,trans-Farnesyl diphosphate <=> Heme O + Diphosphate (R07411, EC 2.5.1.141). Catalysed by heme o synthase: cyoE (ACOKFG_06425).
